L-tryptophan degradation via kynurenine pathway in Shewanella hanedai

Class: Amino-acid degradation. Proteins placed by automatic annotation (unreviewed entries).

Sub-pathway: L-kynurenine from L-tryptophan
Step 1 of 2: tryptophan 2,3-dioxygenase (EC 1.13.11.11). Genes: kynA (FN961_10620, A0A553JPL1)
  L-tryptophan + O2 = N-formyl-L-kynurenine [RHEA:24536]
